Biotin biosynthesis in Neonectria ditissima

Class: Cofactor biosynthesis. Proteins placed by automatic annotation (unreviewed entries).

Other members. Genes: AK830_g612 (A0A0P7BGL3), AK830_g2323 (A0A0P7BKF9)
